A KEGG organism pathway
Organism: Erysipelothrix amsterdamensis (Prokaryotes > Bacteria > other Bacillota > Erysipelothrix)
Derived from the reference map by orthology, which does not show that the pathway is active here.
Only part of this genome's gene assignments is listed here.

## Reactions
  4-Methylcatechol => 2-Hydroxy-5-methyl-cis,cis-muconic semialdehyde. 4-Methylcatechol + Oxygen <=> 2-Hydroxy-5-methyl-cis,cis-muconic semialdehyde (R05295, EC 1.13.11.2). Catalysed by catechol 2,3-dioxygenase: catE (ERYAMS_00033).
  2,3-Dihydroxytoluene => 2-Hydroxy-6-keto-2,4-heptadienoate. 2,3-Dihydroxytoluene + Oxygen <=> 2-Hydroxy-6-keto-2,4-heptadienoate (R04089, EC 1.13.11.2). Catalysed by catechol 2,3-dioxygenase: catE.

Name of this pathway: Xylene degradation - Erysipelothrix amsterdamensis
KEGG pathway eams00622
Class: Metabolism > Xenobiotics biodegradation and metabolism
